Phytoene biosynthesis in Sphaceloma murrayae

Class: Carotenoid biosynthesis. Proteins placed by automatic annotation (unreviewed entries).

Sub-pathway: all-trans-phytoene from geranylgeranyl diphosphate
Step 1 of 1: 15-cis-phytoene synthase (EC 2.5.1.32); lycopene beta-cyclase (EC 5.5.1.19). Genes: CAC42_7423 (A0A2K1QX34)
  2 (2E,6E,10E)-geranylgeranyl diphosphate = 15-cis-phytoene + 2 diphosphate [RHEA:34475]
  gamma-carotene = all-trans-beta-carotene [RHEA:32239]
  all-trans-lycopene = gamma-carotene [RHEA:32219]
